Pathway: Biotin metabolism - Durio zibethinus (durian)
KEGG pathway dzi00780
Organism: Durio zibethinus (durian) (Eukaryotes > Plants > Eudicots > Mallow family)
Genes are placed on KEGG's reference pathway by orthology. The organism may not use every step.
Class: Metabolism > Metabolism of cofactors and vitamins

Biotin (vitamin H or vitamin B7) is the essential cofactor of biotin-dependent carboxylases, such as pyruvate carboxylase and acetyl-CoA carboxylase. Mammals cannot synthesize biotin, while in bacteria, fungi, and plants it is synthesized from pimelate thioester through different pathways. In E. coli and many organisms, pimelate thioester is derived from malonyl-ACP. The pathway starts with the methylation to malonyl-ACP methyl ester, followed by the fatty acid chain elongation cycle to form pimeloyl-ACP methyl ester, which is then demethylated to form pimeloyl-ACP. Pimeloyl-ACP is converted to biotin through the final four steps in the biotin bicyclic ring assembly, which are conserved among biotin-producing organisms. In B. subtilis, biotin is derived from pimeloyl-ACP formed by oxidative cleavage of long-chain acyl-ACPs. Some bacteria synthesize biotin from pimeloyl-CoA derived from pimelate. Biotin is covalently attached to biotin-dependent carboxylase by biotin protein ligase, also known as holocarboxylase synthase in mammals, to form an active holocarboxylase. After degradation of the biotinylated carboxylase into biocytin, it is further degraded by biotinidase to release free biotin, which is recycled in holocarboxylase synthesis. Biotin is catabolized by beta-oxidation of the valeric acid side chain or oxidation of sulfur in the heterocyclic ring.

## Biotin biosynthesis, pimeloyl-ACP/CoA => biotin (module M00123, complete in this genome)
1) Pimeloyl-[acyl-carrier protein] => 8-Amino-7-oxononanoate. Pimeloyl-[acyl-carrier protein] + L-Alanine <=> 8-Amino-7-oxononanoate + Acyl-carrier protein + CO2 (R10124, EC 2.3.1.47). Catalysed by 8-amino-7-oxononanoate synthase: 111290504, BIOF (111314505).
2) New starting compound: Pimeloyl-CoA => 8-Amino-7-oxononanoate. Pimeloyl-CoA + L-Alanine <=> 8-Amino-7-oxononanoate + CoA + CO2 (R03210, EC 2.3.1.47). Catalysed by 8-amino-7-oxononanoate synthase: 111290504, BIOF.
3) 8-Amino-7-oxononanoate => 7,8-Diaminononanoate. S-Adenosyl-L-methionine + 8-Amino-7-oxononanoate <=> S-Adenosyl-4-methylthio-2-oxobutanoate + 7,8-Diaminononanoate (R03231, EC 2.6.1.62). Catalysed by bifunctional dethiobiotin synthetase / spermidine---8-amino-7-oxononanoate transaminase: BIO1 (111303418).
4) 7,8-Diaminononanoate => Dethiobiotin. ATP + 7,8-Diaminononanoate + CO2 <=> ADP + Orthophosphate + Dethiobiotin (R03182, EC 6.3.3.3). Catalysed by bifunctional dethiobiotin synthetase / spermidine---8-amino-7-oxononanoate transaminase: BIO1.
5) Dethiobiotin => Biotin. Dethiobiotin + Sulfur donor + 2 S-Adenosyl-L-methionine + 2 e- + 2 H+ <=> Biotin + 2 L-Methionine + 2 5'-Deoxyadenosine (R01078, EC 2.8.1.6). Catalysed by biotin synthase: BIO2 (111312111).

## Pimeloyl-ACP biosynthesis, BioC-BioH pathway, malonyl-ACP => pimeloyl-ACP (module M00572, partly present)
1) Malonyl-[acyl-carrier protein] => Malonyl-[acp] methyl ester. Reaction R09543. No gene is listed for this step.
2) Malonyl-[acp] methyl ester => 3-Ketoglutaryl-[acp] methyl ester. Malonyl-[acp] methyl ester + Malonyl-[acyl-carrier protein] <=> 3-Ketoglutaryl-[acp] methyl ester + CO2 + Acyl-carrier protein (R10115, EC 2.3.1.179). Catalysed by 3-oxoacyl-[acyl-carrier-protein] synthase II: 111274870, 111274873, 111280351, 111285686, 111290424, 111299211, 111303035, 111314535, 111315760.
3) 3-Ketoglutaryl-[acp] methyl ester => 3-Hydroxyglutaryl-[acp] methyl ester. 3-Ketoglutaryl-[acp] methyl ester + NADPH + H+ <=> 3-Hydroxyglutaryl-[acp] methyl ester + NADP+ (R10116, EC 1.1.1.100). Catalysed by 3-oxoacyl-[acyl-carrier protein] reductase: 111282604, 111288313, 111288503, 111293696, 111293697, 111293698, 111294050, 111294051, 111317969.
4) 3-Hydroxyglutaryl-[acp] methyl ester => Enoylglutaryl-[acp] methyl ester. 3-Hydroxyglutaryl-[acp] methyl ester <=> Enoylglutaryl-[acp] methyl ester + H2O (R10117, EC 4.2.1.59). Catalysed by 3-hydroxyacyl-[acyl-carrier-protein] dehydratase: 111299844, 111316953.
5) Enoylglutaryl-[acp] methyl ester => Glutaryl-[acp] methyl ester. Enoylglutaryl-[acp] methyl ester + NADPH + H+ <=> Glutaryl-[acp] methyl ester + NADP+ (R10118, EC 1.3.1.10). Catalysed by enoyl-[acyl-carrier protein] reductase I: 111295635, MOD1 (111302771), 111311569.
6) Glutaryl-[acp] methyl ester => 3-Ketopimeloyl-[acp] methyl ester. Glutaryl-[acp] methyl ester + Malonyl-[acyl-carrier protein] <=> 3-Ketopimeloyl-[acp] methyl ester + CO2 + Acyl-carrier protein (R10119, EC 2.3.1.179). Catalysed by 3-oxoacyl-[acyl-carrier-protein] synthase II: 111274870, 111274873, 111280351, 111285686, 111290424, 111299211, 111303035, 111314535, 111315760.
7) 3-Ketopimeloyl-[acp] methyl ester => 3-Hydroxypimeloyl-[acp] methyl ester. 3-Ketopimeloyl-[acp] methyl ester + NADPH + H+ <=> 3-Hydroxypimeloyl-[acp] methyl ester + NADP+ (R10120, EC 1.1.1.100). Catalysed by 3-oxoacyl-[acyl-carrier protein] reductase: 111282604, 111288313, 111288503, 111293696, 111293697, 111293698, 111294050, 111294051, 111317969.
8) 3-Hydroxypimeloyl-[acp] methyl ester => Enoylpimeloyl-[acp] methyl ester. 3-Hydroxypimeloyl-[acp] methyl ester <=> Enoylpimeloyl-[acp] methyl ester + H2O (R10121, EC 4.2.1.59). Catalysed by 3-hydroxyacyl-[acyl-carrier-protein] dehydratase: 111299844, 111316953.
9) Enoylpimeloyl-[acp] methyl ester => Pimeloyl-[acyl-carrier protein] methyl ester. Enoylpimeloyl-[acp] methyl ester + NADPH + H+ <=> Pimeloyl-[acyl-carrier protein] methyl ester + NADP+ (R10122, EC 1.3.1.10). Catalysed by enoyl-[acyl-carrier protein] reductase I: 111295635, MOD1, 111311569.
10) Pimeloyl-[acyl-carrier protein] methyl ester => Pimeloyl-[acyl-carrier protein]. Reaction R09725. No gene is listed for this step.

## Further reactions
* 8-Amino-7-(carboxyamino)nonanoate => Dethiobiotin. 8-Amino-7-(carboxyamino)nonanoate + ATP <=> Dethiobiotin + ADP + Orthophosphate (R12934, EC 6.3.3.3). Catalysed by bifunctional dethiobiotin synthetase / spermidine---8-amino-7-oxononanoate transaminase: BIO1.
* 8-Amino-7-oxononanoate => 7,8-Diaminononanoate. Spermidine + 8-Amino-7-oxononanoate <=> N-(3-Aminopropyl)-4-aminobutanal + 7,8-Diaminononanoate (R13517, EC 2.6.1.127). Catalysed by bifunctional dethiobiotin synthetase / spermidine---8-amino-7-oxononanoate transaminase: BIO1.
* Biotin => Biotinyl-5'-AMP. ATP + Biotin <=> Diphosphate + Biotinyl-5'-AMP (R01074, EC 6.3.4.10, 6.3.4.11, 6.3.4.15, 6.3.4.9). Catalysed by biotin---protein ligase: 111312328, 111315616.
* Biotinyl-5'-AMP => Holo-[carboxylase]. Biotinyl-5'-AMP + Apo-[carboxylase] <=> AMP + Holo-[carboxylase] (R05145, EC 6.3.4.10, 6.3.4.11, 6.3.4.15, 6.3.4.9). Catalysed by biotin---protein ligase: 111312328, 111315616.

## Modules complete in this genome
* Biotin biosynthesis, pimeloyl-ACP/CoA => biotin (M00123)
